Peptidyl-diphthamide biosynthesis in Jaminaea rosea

Class: Protein modification. Proteins placed by automatic annotation (unreviewed entries).

Member: 2-(3-amino-3-carboxypropyl)histidine synthase (EC 2.5.1.108). Genes: BDZ90DRAFT_231779 (A0A316URU1)
  L-histidyl-[translation elongation factor 2] + S-adenosyl-L-methionine = 2-[(3S)-amino-3-carboxypropyl]-L-histidyl-[translation elongation factor 2] + S-methyl-5'-thioadenosine + H(+) [RHEA:36783]
Member: diphthine methyl ester synthase (EC 2.1.1.314). Genes: BDZ90DRAFT_245636 (A0A316UXN2)
  2-[(3S)-amino-3-carboxypropyl]-L-histidyl-[translation elongation factor 2] + 4 S-adenosyl-L-methionine = diphthine methyl ester-[translation elongation factor 2] + 4 S-adenosyl-L-homocysteine + 3 H(+) [RHEA:42652]
Member. Genes: BDZ90DRAFT_258098 (A0A316V0H6)
  2 [3Fe-4S](0)-[protein] + 2 Fe(2+)-[Dph3] + NADH = 2 [4Fe-4S](1+)-[protein] + 2 [Dph3] + NAD(+) + H(+) [RHEA:71239]
  [3Fe-4S](1+)-[protein] + Fe(2+)-[Dph3] = [3Fe-4S](0)-[protein] + Fe(3+)-[Dph3] [RHEA:71235]
Other members. Genes: BDZ90DRAFT_261249 (A0A316URD3), BDZ90DRAFT_259633 (A0A316UWA6)
